A KEGG organism pathway
Organism: Pseudomonas savastanoi pv. phaseolicola 1448A (Prokaryotes > Bacteria > other Gammaproteobacteria > Pseudomonas)
Derived from the reference map by orthology, which does not show that the pathway is active here.

[Genes]
* rrsA (PSPPH_0689): 16S ribosomal RNA [K01977]
* rrsB (PSPPH_0878): 16S ribosomal RNA [K01977]
* rrsC (PSPPH_3135): 16S ribosomal RNA [K01977]
* rrsD (PSPPH_4617): 16S ribosomal RNA [K01977]
* rrsE (PSPPH_5096): 16S ribosomal RNA [K01977]
* rrlA (PSPPH_0692): 23S ribosomal RNA [K01980]
* rrlB (PSPPH_0881): 23S ribosomal RNA [K01980]
* rrlC (PSPPH_3132): 23S ribosomal RNA [K01980]
* rrlD (PSPPH_4614): 23S ribosomal RNA [K01980]
* rrlE (PSPPH_5093): 23S ribosomal RNA [K01980]
* rrfA (PSPPH_0693): 5S ribosomal RNA [K01985]
* rrfB (PSPPH_0882): 5S ribosomal RNA [K01985]
* rrfC (PSPPH_3131): 5S ribosomal RNA [K01985]
* rrfD (PSPPH_4613): 5S ribosomal RNA [K01985]
* rrfE (PSPPH_5092): 5S ribosomal RNA [K01985]
* rpsA (PSPPH_3662): ribosomal protein S1 [K02945]
* rpsB (PSPPH_3840): ribosomal protein S2 [K02967]
* rpsC (PSPPH_4586): ribosomal protein S3 [K02982]
* rpsD (PSPPH_4568): ribosomal protein S4 [K02986]
* rpsE (PSPPH_4575): ribosomal protein S5 [K02988]
* rpsF (PSPPH_0576): ribosomal protein S6 [K02990]
* rpsG (PSPPH_4596): ribosomal protein S7 [K02992]
* rpsH (PSPPH_4578): ribosomal protein S8 [K02994]
* rpsI (PSPPH_4125): ribosomal protein S9 [K02996]
* rpsJ (PSPPH_4593): ribosomal protein S10 [K02946]
* rpsK (PSPPH_4569): ribosomal protein S11 [K02948]
* rpsL (PSPPH_4597): ribosomal protein S12 [K02950]
* rpsM (PSPPH_4570): ribosomal protein S13 [K02952]
* rpsN (PSPPH_4579): ribosomal protein S14 [K02954]
* rpsO (PSPPH_4186): ribosomal protein S15 [K02956]
* rpsP (PSPPH_1354): ribosomal protein S16 [K02959]
* rpsQ (PSPPH_4583): ribosomal protein S17 [K02961]
* rpsR (PSPPH_0577): ribosomal protein S18 [K02963]
* rpsS (PSPPH_4588): ribosomal protein S19 [K02965]
* rpsT (PSPPH_0718): ribosomal protein S20 [K02968]
* rpsU (PSPPH_0621): ribosomal protein S21 [K02970]
* rplA (PSPPH_4602): ribosomal protein L1 [K02863]
* rplB (PSPPH_4589): ribosomal protein L2 [K02886]
* rplC (PSPPH_4592): ribosomal protein L3 [K02906]
* rplD (PSPPH_4591): ribosomal protein L4 [K02926]
* rplE (PSPPH_4580): ribosomal protein L5 [K02931]
* rplF (PSPPH_4577): ribosomal protein L6 [K02933]
* rplI (PSPPH_0579): ribosomal protein L9 [K02939]
* rplJ (PSPPH_4601): ribosomal protein L10 [K02864]
* rplK (PSPPH_4603): ribosomal protein L11 [K02867]
* rplL (PSPPH_4600): ribosomal protein L7/L12 [K02935]
* rplM (PSPPH_4126): ribosomal protein L13 [K02871]
* rplN (PSPPH_4582): ribosomal protein L14 [K02874]
* rplO (PSPPH_4573): ribosomal protein L15 [K02876]
* rplP (PSPPH_4585): ribosomal protein L16 [K02878]
* rplQ (PSPPH_4566): ribosomal protein L17 [K02879]
* rplR (PSPPH_4576): ribosomal protein L18 [K02881]
* rplS (PSPPH_1357): ribosomal protein L19 [K02884]
* rplT (PSPPH_2138): ribosomal protein L20 [K02887]
* rplU (PSPPH_0713): ribosomal protein L21 [K02888]
* rplV (PSPPH_4587): ribosomal protein L22 [K02890]
* rplW (PSPPH_4590): ribosomal protein L23 [K02892]
* rplX (PSPPH_4581): ribosomal protein L24 [K02895]
* PSPPH_0990: ribosomal 5S rRNA E-loop binding protein Ctc/L25/TL5 [K02897]
* rpmA (PSPPH_0714): ribosomal protein L27 [K02899]
* rpmB (PSPPH_0212): ribosomal protein L28 [K02902]
* rpmC (PSPPH_4584): ribosomal protein L29 [K02904]
* rpmD (PSPPH_4574): ribosomal protein L30 [K02907]
* rpmE (PSPPH_0386): ribosomal protein L31 [K02909]
* PSPPH_3915: 50S ribosomal protein L31 type B [K02909]
* rpmF (PSPPH_1638): ribosomal protein L32 [K02911]
* rpmG (PSPPH_0213): ribosomal protein L33 [K02913]
* rpmH (PSPPH_5223): ribosomal protein L34 [K02914]
* rpmI (PSPPH_2137): ribosomal protein L35 [K02916]
* rpmJ (PSPPH_4571): ribosomal protein L36 [K02919]

This pathway is Ribosome - Pseudomonas savastanoi pv. phaseolicola 1448A.
KEGG pathway psp03010
Class: Genetic Information Processing > Translation
